Urate degradation in Aspergillus taichungensis

Class: Purine metabolism. Proteins placed by automatic annotation (unreviewed entries).

Sub-pathway: (S)-allantoin from urate
Step 1 of 3: factor independent urate hydroxylase (EC 1.7.3.3). Genes: BDW42DRAFT_172295 (A0A2J5HR21)
  urate + O2 + H2O = 5-hydroxyisourate + H2O2 [RHEA:21368]
